L-phenylalanine degradation in Roseateles depolymerans

Class: Amino-acid degradation. Proteins placed by automatic annotation (unreviewed entries).

Other members. Genes: RD2015_1544 (A0A0U3MBH9)
